Fatty acid biosynthesis in Gemmobacter megaterium

Class: Lipid metabolism. Proteins placed by automatic annotation (unreviewed entries).

Member: enoyl-[acyl-carrier-protein] reductase (NADH) (EC 1.3.1.9). Genes: SAMN05421774_102773 (A0A1N7MLF6), SAMN05421774_11215 (A0A1N7QID1)
  a 2,3-saturated acyl-[ACP] + NAD(+) = a (2E)-enoyl-[ACP] + NADH + H(+) [RHEA:10240]
Member: beta-ketoacyl-[acyl-carrier-protein] synthase III (EC 2.3.1.180). Genes: fabH (SAMN05421774_102281, A0A1N7LZ23)
  malonyl-[ACP] + acetyl-CoA + H(+) = 3-oxobutanoyl-[ACP] + CO2 + CoA [RHEA:12080]
Member: 3-hydroxyacyl-[acyl-carrier-protein] dehydratase (EC 4.2.1.59). Genes: SAMN05421774_102771 (A0A1N7ML40)
  a (3R)-hydroxyacyl-[ACP] = a (2E)-enoyl-[ACP] + H2O [RHEA:13097]
Member: 3-oxoacyl-[acyl-carrier-protein] reductase (EC 1.1.1.100). Genes: SAMN05421774_101174 (A0A1N7K1Y8)
  a (3R)-hydroxyacyl-[ACP] + NADP(+) = a 3-oxoacyl-[ACP] + NADPH + H(+) [RHEA:17397]
Member: beta-ketoacyl-[acyl-carrier-protein] synthase I (EC 2.3.1.41); beta-ketoacyl-[acyl-carrier-protein] synthase II (EC 2.3.1.179). Genes: SAMN05421774_102777 (A0A1N7MKZ7)
  a fatty acyl-[ACP] + malonyl-[ACP] + H(+) = a 3-oxoacyl-[ACP] + holo-[ACP] + CO2 [RHEA:22836]
  (9Z)-hexadecenoyl-[ACP] + malonyl-[ACP] + H(+) = 3-oxo-(11Z)-octadecenoyl-[ACP] + holo-[ACP] + CO2 [RHEA:55040]
Other members. Genes: acpP (SAMN05421774_101175, A0A1N7K1X7), SAMN05421774_11723 (A0A1N7QP08)
